[NiFe] hydrogenase maturation in candidate division MSBL1 archaeon SCGC-AAA259E19

Class: Protein modification. Proteins placed by automatic annotation (unreviewed entries).

Member. Genes: AKJ65_01000 (A0A133UNM2), AKJ65_00285 (A0A133UNV1)
  C-terminal L-cysteinyl-[HypE protein] + carbamoyl phosphate + ATP + H2O = C-terminal S-carboxamide-L-cysteinyl-[HypE protein] + AMP + phosphate + diphosphate + H(+) [RHEA:55636]
